IMP biosynthesis via salvage pathway in Pontibacillus yanchengensis Y32

Class: Purine metabolism. Proteins placed by automatic annotation (unreviewed entries).

Sub-pathway: IMP from hypoxanthine
Step 1 of 1: hypoxanthine phosphoribosyltransferase (EC 2.4.2.8). Genes: N782_16120 (A0A0A2TBQ5)
  GMP + diphosphate = guanine + 5-phospho-alpha-D-ribose 1-diphosphate [RHEA:25424]
  IMP + diphosphate = hypoxanthine + 5-phospho-alpha-D-ribose 1-diphosphate [RHEA:17973]
